Organism: Hordeum vulgare
Source: MapMan bin assignment (PLAZA 5.0)

Genes assigned to this bin (1):
- Horvu_MOREX_2H01G258400

MapMan bin: Multi-process regulation > circadian clock system > circadian clock regulator (TIC)
Identifier: 27.1.7
Parent bin: Multi-process regulation > circadian clock system
